Beta-ketoadipate pathway in Jejuibacter calystegiae

Class: Aromatic compound metabolism. Proteins placed by automatic annotation (unreviewed entries).

Sub-pathway: 5-oxo-4,5-dihydro-2-furylacetate from catechol
Step 1 of 3: catechol 1,2-dioxygenase (EC 1.13.11.1). Genes: catA (FEM41_18130, A0A4P8YL07)
  catechol + O2 = cis,cis-muconate + 2 H(+) [RHEA:23852]
Step 3 of 3: muconolactone Delta-isomerase (EC 5.3.3.4). Genes: catC (FEM41_18135, A0A4P8YKY5)
  (S)-muconolactone = (4,5-dihydro-5-oxofuran-2-yl)-acetate [RHEA:12348]
